Organism: Daucus carota subsp. Sativus
Source: CarrotCyc enzyme list, placed on PMN pathways by enzyme name (computationally predicted pathway/genome database)

Reaction steps:
1. phytol + CTP => H+ + phytyl monophosphate + CDP (EC 2.7.1.182)
   enzyme: phytol kinase, encoded by DCAR_019048
2. phytyl monophosphate + a nucleoside triphosphate => phytyl diphosphate + a nucleoside diphosphate (EC 2.7.4)
   no enzyme is linked to this step in the database

Genes (1): DCAR_019048

The pathway described above is: phytol salvage pathway

Identifier: PWY-5107
Synonyms: phytyl-PP biosynthesis (from phytol); phytyl-diphosphate biosynthesis (from phytol)
Pathway class: Diterpenoid Biosynthesis
Linked pathways: phytyl diphosphate -> vitamin E biosynthesis (tocopherols) -> phylloquinol biosynthesis; phytol -> chlorophyll a degradation I
Evidence in the reference record: experimental
References: PMID 16306049, 16361393

Summary (from the reference record of this pathway):
General Information: During senescence chlorophyll is degraded by chlorophyllase. This results in the release of large amounts of chlorophyllide and phytol. Although the degradation pathway of chlorophyllide (see chlorophyll a degradation I) has been the subject of a number of studies, the fate of phytol is not so clear. It has been shown that chlorophyll degradation is linked to vitamin E biosynthesis (tocopherols) during senescence, prompting the hypothesis that phytol released from chlorophyll might be channeled into tocopherol synthesis via a salvage pathway. This view was further supported by the phenotype of the Arabidopsis phytol kinase mutant vte5-1. Blocking the first step of phytol salvage, the mutant seed tocopherol levels were reduced to 20% of the wild type[PMID 16361393]. Feeding experiments of Arabidopsis seedlings with radioactive phytol have indeed shown that, besides chlorophyll, free phytol is incorporated into tocopherol and a variety of undefined lipid esters [PMID 16306049]. Moreover, although it is unlikely that large amounts of phytol released from chlorophyll degradation be incorporated into phylloquinone, this compound was nevertheless identified as a product of phytol recycling along with the other lipid esters [PMID 16306049]. Enzymatic steps: Although both enzyme activities required for this pathway (phytol kinase and phytyl-P kinase activities) have been detected in plants, only the enzymes catalyzing the phytol kinase reaction has been isolated: a mutant involved in tocopherol biosynthesis in Arabidopsis (vte5-1) has been shown to be affected in phytyl-P formation. The gene affected by the mutation was subsequently shown to encode a protein with phytol kinase activity when heterologously expressed in E. coli[PMID 16361393].
